Ak4
Organism: Mus musculus (translated from human by orthology)
Identifier: Q9WUR9
Protein name: Adenylate kinase 4, mitochondrial

Regulation collected from pathway and interaction resources:
1. Ar (Androgen receptor) regulates transcription of Ak4 [HTRIdb; PMID 20610535]
2. Atf3 (Cyclic AMP-dependent transcription factor ATF-3) induces transcription of Ak4 [TRRUST, DoRothEA confidence D; PMID 23002211]
3. Epas1 (Endothelial PAS domain-containing protein 1) regulates transcription of Ak4 [PAZAR; PMID 20061373]